L-isoleucine biosynthesis in Stieleria neptunia

Class: Amino-acid biosynthesis. Proteins placed by automatic annotation (unreviewed entries).

Sub-pathway: 2-oxobutanoate from pyruvate
Step 1 of 3: (R)-citramalate synthase (EC 2.3.3.21). Genes: leuA_1 (Enr13x_31550, A0A518HR20)
  pyruvate + acetyl-CoA + H2O = (3R)-citramalate + CoA + H(+) [RHEA:19045]

Sub-pathway: L-isoleucine from 2-oxobutanoate
Step 1 of 4: acetolactate synthase (EC 2.2.1.6). Genes: ilvG (Enr13x_10500, A0A518HK32), ilvH (Enr13x_63310, A0A518I020)
  2 pyruvate + H(+) = (2S)-2-acetolactate + CO2 [RHEA:25249]
Step 2 of 4: ketol-acid reductoisomerase (NADP(+)) (EC 1.1.1.86); ketol-acid reductoisomerase [NAD(P)(+)] (EC 1.1.1.383). Genes: ilvC (Enr13x_63300, A0A518HZX9)
  (2R)-2,3-dihydroxy-3-methylbutanoate + NADP(+) = (2S)-2-acetolactate + NADPH + H(+) [RHEA:22068]
  (2R,3R)-2,3-dihydroxy-3-methylpentanoate + NADP(+) = (S)-2-ethyl-2-hydroxy-3-oxobutanoate + NADPH + H(+) [RHEA:13493]
Step 3 of 4: dihydroxy-acid dehydratase (EC 4.2.1.9). Genes: ilvD (Enr13x_42120, A0A518HU63)
  (2R)-2,3-dihydroxy-3-methylbutanoate = 3-methyl-2-oxobutanoate + H2O [RHEA:24809]
  (2R,3R)-2,3-dihydroxy-3-methylpentanoate = (S)-3-methyl-2-oxopentanoate + H2O [RHEA:27694]
Step 4 of 4: branched-chain-amino-acid transaminase (EC 2.6.1.42). Genes: ilvE (Enr13x_48390, A0A518HVY2)
  L-valine + 2-oxoglutarate = 3-methyl-2-oxobutanoate + L-glutamate [RHEA:24813]
  L-isoleucine + 2-oxoglutarate = (S)-3-methyl-2-oxopentanoate + L-glutamate [RHEA:24801]
  L-leucine + 2-oxoglutarate = 4-methyl-2-oxopentanoate + L-glutamate [RHEA:18321]
